A KEGG organism pathway
Organism: Dehalogenimonas formicexedens (Prokaryotes > Bacteria > Chloroflexota > Dehalogenimonas)
Projected from a reference pathway through KEGG orthologs, so not all of it need apply to this organism.

[Reactions]
- (3S)-3-Hydroxyadipyl-CoA => 3-Oxoadipyl-CoA. (3S)-3-Hydroxyadipyl-CoA + NAD+ <=> 3-Oxoadipyl-CoA + NADH + H+ (R06941, EC 1.1.1.157). Catalysed by 3-hydroxybutyryl-CoA dehydrogenase: Dform_01553.
- Phenylpyruvate <=> L-Phenylalanine. L-Phenylalanine + 2-Oxoglutarate <=> Phenylpyruvate + L-Glutamate (R00694, EC 2.6.1.9). Catalysed by histidinol-phosphate aminotransferase: hisC (Dform_00714), hisC (Dform_00899), hisC (Dform_00926).

This pathway is Phenylalanine metabolism - Dehalogenimonas formicexedens.
KEGG pathway dfo00360
Class: Metabolism > Amino acid metabolism
